Protoporphyrin-IX biosynthesis in Anoxybacteroides voinovskiense

Class: Porphyrin-containing compound metabolism. Proteins placed by automatic annotation (unreviewed entries).

Sub-pathway: 5-aminolevulinate from L-glutamyl-tRNA(Glu)
Step 1 of 2: glutamyl-tRNA reductase (EC 1.2.1.70). Genes: hemA (GGR02_000951, A0A840DK35)
  (S)-4-amino-5-oxopentanoate + tRNA(Glu) + NADP(+) = L-glutamyl-tRNA(Glu) + NADPH + H(+) [RHEA:12344]
Step 2 of 2: glutamate-1-semialdehyde 2,1-aminomutase (EC 5.4.3.8). Genes: hemL (GGR02_000956, A0A840DNI6), hemL (GGR02_001231, A0A840DVA9)
  (S)-4-amino-5-oxopentanoate = 5-aminolevulinate [RHEA:14265]

Sub-pathway: coproporphyrinogen-III from 5-aminolevulinate
Step 1 of 4: porphobilinogen synthase (EC 4.2.1.24). Genes: GGR02_000955 (A0A840DJF9)
  2 5-aminolevulinate = porphobilinogen + 2 H2O + H(+) [RHEA:24064]
Step 3 of 4: uroporphyrinogen-III synthase (EC 4.2.1.75). Genes: GGR02_000954 (A0A840DNE4)
  hydroxymethylbilane = uroporphyrinogen III + H2O [RHEA:18965]
Step 4 of 4: uroporphyrinogen decarboxylase (EC 4.1.1.37). Genes: hemE (GGR02_002333, A0A840E004)
  uroporphyrinogen III + 4 H(+) = coproporphyrinogen III + 4 CO2 [RHEA:19865]
